Pathway: Sulfur relay system - Marinomonas foliarum
KEGG pathway mfoi04122
Organism: Marinomonas foliarum (Prokaryotes > Bacteria > other Gammaproteobacteria > Marinomonas)
Genes are placed on KEGG's reference pathway by orthology. The organism may not use every step.
Class: Genetic Information Processing > Folding, sorting and degradation

Ubiquitin and ubiquitin-like proteins (Ubls) are signalling messengers that control many cellular functions, such as cell proliferation, apoptosis, and DNA repair. It is suggested that Ub-protein modification evolved from prokaryotic sulfurtransfer systems. Molybdenum cofactor (Moco) and thiamin are sulfur-containing cofactors whose biosynthesis includes a key sulfur transfer step that uses unique sulfur carrier proteins, MoaD and ThiS. Ubiquitin, MoaD, and ThiS are all structurally related proteins whose C-termini are activated through adenylation by homologous E1-like enzymes. s2T biosynthesis may share similar chemistry with Moco and thiamin synthesis. In Saccharomyces cerevisiae, Urm1 and Uba4 function as part of a ubl protein conjugation system, though they have sequence homology to bacterial sulfur-transfer enzymes and the ability to function in sulfur transfer.

Interactions and regulation (reference wiring, genes placed by orthology):
* Key: -> activation, -| inhibition, => induced expression, =| repressed expression, --- binding, -+- dissociation, ..> indirect effect, -/- lost interaction, ... state change.
* JSY38_04225 [iscS] -> JSY38_14015 [TST]
* JSY38_04225 [iscS] -> tusA/JSY38_18320 [tusA]
* tusA/JSY38_18320 [tusA] -> tusD
* tusD -> JSY38_14935 [tusC]; JSY38_14925 [tusE]
* JSY38_14925 [tusE] -> mnmA (binding/association)
* JSY38_18290 [moaD] --- moeB
* JSY38_18290 [moaD] -> JSY38_18295 [MOCS2B]
* JSY38_04225 [iscS] -> moeB
* JSY38_14930 [tusB] -> JSY38_14935 [tusC]
* JSY38_04225 [iscS] -> thiI

Genes:
* JSY38_04225: IscS subfamily cysteine desulfurase [K04487; EC 2.8.1.7]
* JSY38_14015: sulfurtransferase [K01011; EC 2.8.1.1, 2.8.1.2]
* tusA (JSY38_00710): sulfurtransferase TusA [K04085; EC 2.8.1.-]
* JSY38_18320: sulfurtransferase TusA family protein [K04085; EC 2.8.1.-]
* JSY38_14930: hypothetical protein [K07237]
* JSY38_14935: DsrE family protein [K07236]
* tusD (JSY38_14940): sulfurtransferase complex subunit TusD [K07235; EC 2.8.1.-]
* JSY38_14925: TusE/DsrC/DsvC family sulfur relay protein [K11179; EC 2.8.1.-]
* mnmA (JSY38_14850): tRNA 2-thiouridine(34) synthase MnmA [K00566; EC 2.8.1.13]
* JSY38_18295: molybdenum cofactor biosynthesis protein MoaE [K03635; EC 2.8.1.12]
* moaA (JSY38_04415): GTP 3',8-cyclase MoaA [K03639; EC 4.1.99.22]
* JSY38_18290: MoaD/ThiS family protein [K03636]
* moeB (JSY38_15065): molybdopterin-synthase adenylyltransferase MoeB [K21029; EC 2.7.7.80]
* moaC (JSY38_18285): cyclic pyranopterin monophosphate synthase MoaC [K03637; EC 4.6.1.17]
* moaB (JSY38_04420): molybdenum cofactor biosynthesis protein B [K03638; EC 2.7.7.75]
* thiI (JSY38_07000): tRNA 4-thiouridine(8) synthase ThiI [K03151; EC 2.8.1.4]
* thiS (JSY38_01410): sulfur carrier protein ThiS [K03154]
